One subsystem of EMBL GEMs Paenibacillus wynnii DSM 18334, a genome-scale metabolic model of Paenibacillus wynnii DSM 18334: 22 reactions and 13 genes.
The model file names no subsystems; reactions are grouped by the subsystem or pathway that their identifiers have in BiGG, VMH, KEGG or MetaCyc, so a group may be only a fragment of its pathway.

1. D-alanine-D-alanine dipeptidase, EC 3.4.13.22
   D-Alanyl-D-alanine + H2O → 2 D-Alanine  (cytosol)
   Genes: WP_036655746.1

2. Murein D,D-endopeptidase (murein4px4p) (periplasm)
   H2O + Two disacharide linked murein units, tetrapeptide corsslinked tetrapeptide (A2pm->D-ala) (middle of chain) → Two linked disacharide tetrapeptide murein units (uncrosslinked, middle of chain)  (periplasm)

3. Murein lytic transglycosylase (murein4p4p) (periplasm)
   Two linked disacharide tetrapeptide murein units (uncrosslinked, middle of chain) → 2 N-Acetyl-D-glucosamine(anhydrous)N-Acetylmuramyl-tetrapeptide  (periplasm)
   Genes: WP_036654010.1 or WP_036657930.1

4. GlcNAc-anhMurNAc tetrapeptide transport in via proton symport (periplasm)
   N-Acetyl-D-glucosamine(anhydrous)N-Acetylmuramyl-tetrapeptide [periplasm] + H+ [periplasm] → N-Acetyl-D-glucosamine(anhydrous)N-Acetylmuramyl-tetrapeptide [cytosol] + H+ [cytosol]

5. N-Acetyl-D-glucosamine(anhydrous)N-Acetylmuramyl-tetrapeptide amidase
   N-Acetyl-D-glucosamine(anhydrous)N-Acetylmuramyl-tetrapeptide + H2O → L-alanine-D-glutamate-meso-2,6-diaminoheptanedioate-D-alanine + N-Acetyl-D-glucosamine(anhydrous)N-Acetylmuramic acid  (cytosol)
   Genes: WP_036652682.1

6. Tetrapeptide L,D-carboxypeptidase
   L-alanine-D-glutamate-meso-2,6-diaminoheptanedioate-D-alanine + H2O → L-alanine-D-glutamate-meso-2,6-diaminoheptanedioate + D-Alanine  (cytosol)
   Genes: WP_036655041.1

7. L-alanyl-gamma-D-glutamyl-meso-diaminopimelate hydrolase
   L-alanine-D-glutamate-meso-2,6-diaminoheptanedioate + H2O → Meso-2,6-Diaminoheptanedioate + L-alanine-D-glutamate  (cytosol)
   Genes: WP_052087790.1

8. L-alanyl-gamma-glutamate epimerase, EC 5.1.1.20
   L-alanine-D-glutamate ⇌ L-alanine-L-glutamate  (cytosol)

9. L-alanyl-gamma-L-glutamate peptidase, EC 3.4.13.18
   L-alanine-L-glutamate + H2O → L-Alanine + L-Glutamate  (cytosol)
   Genes: WP_036657463.1

10. N-Acetyl-D-glucosamine(anhydrous)N-Acetylmuramyl beta -1,4-N-acetylglucosaminidase
   N-Acetyl-D-glucosamine(anhydrous)N-Acetylmuramic acid + H2O → N-Acetyl-D-glucosamine + 1,6-anhydrous-N-Acetylmuramate  (cytosol)
   Genes: WP_036647608.1 or WP_036659017.1

11. N-acetylglucosamine kinase, EC 2.7.1.59
   N-Acetyl-D-glucosamine + ATP → N-Acetyl-D-glucosamine 6-phosphate + ADP + H+  (cytosol)

12. 1,6-anhydrous-N-Acetylmuramate kinase
   1,6-anhydrous-N-Acetylmuramate + ATP + H2O → N-acetylmuramate 6-phosphate + ADP + H+  (cytosol)

13. N-Acetyl-D-glucosamine(anhydrous)N-Acetylmuramyl-tetrapeptide L,D-carboxypeptidase
   N-Acetyl-D-glucosamine(anhydrous)N-Acetylmuramyl-tetrapeptide + H2O → D-Alanine + N-Acetyl-D-glucosamine(anhydrous)N-Acetylmuramyl-tripeptide  (cytosol)
   Genes: WP_036655041.1

14. N-Acetyl-D-glucosamine(anhydrous)N-Acetylmuramyl-tripeptide amidase
   N-Acetyl-D-glucosamine(anhydrous)N-Acetylmuramyl-tripeptide + H2O → L-alanine-D-glutamate-meso-2,6-diaminoheptanedioate + N-Acetyl-D-glucosamine(anhydrous)N-Acetylmuramic acid  (cytosol)
   Genes: WP_036652682.1

15. N-Acetyl-D-glucosamine(anhydrous)N-Acetylmuramyl-tripeptide beta -1,4-N-acetylglucosaminidase
   N-Acetyl-D-glucosamine(anhydrous)N-Acetylmuramyl-tripeptide + H2O → N-Acetyl-D-glucosamine + 1,6-anhydrous-N-Acetylmuramyl-tripeptide  (cytosol)
   Genes: WP_036647608.1 or WP_036659017.1

16. Anhydrous-N-Acetylmuramyl-tripeptide amidase
   1,6-anhydrous-N-Acetylmuramyl-tripeptide + H2O → L-alanine-D-glutamate-meso-2,6-diaminoheptanedioate + 1,6-anhydrous-N-Acetylmuramate  (cytosol)
   Genes: WP_036652682.1

17. N-Acetyl-D-glucosamine(anhydrous)N-Acetylmuramyl-tetrapeptide beta -1,4-N-acetylglucosaminidase
   N-Acetyl-D-glucosamine(anhydrous)N-Acetylmuramyl-tetrapeptide + H2O → N-Acetyl-D-glucosamine + 1,6-anhydrous-N-Acetylmuramyl-tetrapeptide  (cytosol)
   Genes: WP_036647608.1 or WP_036659017.1

18. Anhydrous-N-Acetylmuramyl-tetrapeptide amidase
   1,6-anhydrous-N-Acetylmuramyl-tetrapeptide + H2O → L-alanine-D-glutamate-meso-2,6-diaminoheptanedioate-D-alanine + 1,6-anhydrous-N-Acetylmuramate  (cytosol)
   Genes: WP_036652682.1

19. Anhydrous-N-Acetylmuramyl-tetrapeptide L,D-carboxypeptidase
   1,6-anhydrous-N-Acetylmuramyl-tetrapeptide + H2O → D-Alanine + 1,6-anhydrous-N-Acetylmuramyl-tripeptide  (cytosol)
   Genes: WP_036655041.1

20. Murein L,D-endopeptidase (murein5px3p) (periplasm)
   H2O + Two disacharide linked murein units, pentapeptide corsslinked tripeptide (A2pm->A2pm) (middle of chain) → Two linked disacharide pentapeptide and tripeptide murein units (uncrosslinked, middle of chain)  (periplasm)
   Genes: WP_036651449.1 or WP_036652675.1 or WP_036656357.1 or WP_036656381.1

21. Murein lytic transglycosylase (murein4p3p) (periplasm)
   Two linked disacharide tetrapeptide and tripeptide murein units (uncrosslinked, middle of chain) → N-Acetyl-D-glucosamine(anhydrous)N-Acetylmuramyl-tripeptide + N-Acetyl-D-glucosamine(anhydrous)N-Acetylmuramyl-tetrapeptide  (periplasm)
   Genes: WP_036654010.1 or WP_036657930.1

22. N-Acetyl-D-glucosamine(anhydrous)N-Acetylmuramyl-tripeptide amidase (periplasm)
   N-Acetyl-D-glucosamine(anhydrous)N-Acetylmuramyl-tripeptide + H2O → L-alanine-D-glutamate-meso-2,6-diaminoheptanedioate + N-Acetyl-D-glucosamine(anhydrous)N-Acetylmuramic acid  (periplasm)
   Genes: WP_036652682.1

Genes: WP_036655041.1, WP_036652682.1, WP_036647608.1, WP_036659017.1, WP_036655746.1, WP_052087790.1, WP_036657463.1, WP_036651449.1, WP_036652675.1, WP_036656357.1, WP_036656381.1, WP_036654010.1, WP_036657930.1

Subsystem: Murein Recycling